Trehalose biosynthesis in Rhizobium deserti

Class: Glycan biosynthesis. Proteins placed by automatic annotation (unreviewed entries).

Member: alpha,alpha-trehalose-phosphate synthase (UDP-forming) (EC 2.4.1.15). Genes: otsA (E2F50_14075, A0A4R5UHG1)
  D-glucose 6-phosphate + UDP-alpha-D-glucose = alpha,alpha-trehalose 6-phosphate + UDP + H(+) [RHEA:18889]
Member: trehalose-phosphatase (EC 3.1.3.12). Genes: otsB (E2F50_14070, A0A4V3APA7)
  alpha,alpha-trehalose 6-phosphate + H2O = alpha,alpha-trehalose + phosphate [RHEA:23420]
Other members. Genes: treZ (E2F50_15215, A0A4R5UI86)
